AGORA2 Roseburia inulinivorans ERR1203941: Plant polysaccharide degradation
Organism: Roseburia inulinivorans ERR1203941
8 reactions and 2 genes.

1. a-galactosidase (melibiose), EC 3.2.1.22
   H2O + Melibiose → D-Galactose + D-glucose  (cytosol)
   Genes: ERR1203941.contigs.RAST.CDS.2201 or ERR1203941.contigs.RAST.CDS.2498

2. a-galactosidase (stachyose), EC 3.2.1.22
   H2O + Stachyose ⇌ D-Galactose + Raffinose  (cytosol)
   Genes: ERR1203941.contigs.RAST.CDS.2498 or ERR1203941.contigs.RAST.CDS.2201

3. Raffinose galactohydrolase, EC 3.2.1.22
   H2O + Raffinose → D-Galactose + Sucrose  (cytosol)
   Genes: ERR1203941.contigs.RAST.CDS.2498 or ERR1203941.contigs.RAST.CDS.2201

4. Inulin degradation by beta-2->1-fructanase
   29 H2O + Chicory inulin → 29 D-Fructose + D-glucose  (cytosol)

5. Beta-2-1 fructan degradation, extracellular, EC 3.2.1.65
   2 H2O + Kestose (2 fru, 1 glc inulin-type fructo-oligosaccharide) → 2 D-Fructose + D-glucose  (extracellular space)

6. Beta-2-1 fructan degradation, extracellular, EC 3.2.1.65
   4 H2O + Kestopentaose (4 fru, 1 glc inulin-type fructo-oligosaccharide) → 4 D-Fructose + D-glucose  (extracellular space)

7. Beta-2-1 fructan degradation, extracellular, EC 3.2.1.65
   3 H2O + Kestotetraose (3 fru, 1 glc inulin-type fructo-oligosaccharide) → 3 D-Fructose + D-glucose  (extracellular space)

8. Xylotetraose degradation
   4 H2O + Xylooligosaccharide, xylotetraose → 4 aldehydo-D-xylose  (cytosol)